MapMan bin: Cell cycle organisation > DNA replication > maturation > ribonuclease H2 complex > subunit B
Species: Brassica rapa
Database: MapMan bin assignment (PLAZA 5.0)
Identifier: 13.2.4.1.2
Parent bin: Cell cycle organisation > DNA replication > maturation > ribonuclease H2 complex

Genes assigned to this bin (2):
- BraA01t01146Z
- BraA03t14319Z
